A KEGG organism pathway
Organism: Kwoniella dendrophila (Eukaryotes > Fungi > Basidiomycetes > Tremellomycetes)
Projected from a reference pathway through KEGG orthologs, so not all of it need apply to this organism.

[Reactions]
* CMP-2-aminoethylphosphonate => Diacylglyceryl-2-aminoethylphosphonate. CMP-2-aminoethylphosphonate + 1,2-Diacyl-sn-glycerol <=> CMP + Diacylglyceryl-2-aminoethylphosphonate (R04920, EC 2.7.8.1). Catalysed by ethanolaminephosphotransferase: L201_002272 (91092944).
* N-Trimethyl-2-aminoethylphosphonate => CMP-N-trimethyl-2-aminoethylphosphonate. CTP + N-Trimethyl-2-aminoethylphosphonate <=> Diphosphate + CMP-N-trimethyl-2-aminoethylphosphonate (R02590, EC 2.7.7.15). Catalysed by choline-phosphate cytidylyltransferase: L201_000315 (91090987).

This pathway is Phosphonate and phosphinate metabolism - Kwoniella dendrophila.
KEGG pathway kep00440
Class: Metabolism > Metabolism of other amino acids
